Nitrate reduction (denitrification) in Brevibacillus invocatus

Class: Nitrogen metabolism. Proteins placed by automatic annotation (unreviewed entries).

Sub-pathway: dinitrogen from nitrate
Step 2 of 4: nitrite reductase (NO-forming) (EC 1.7.2.1). Genes: EDM52_22490 (A0A3M8BW15)
  nitric oxide + Fe(III)-[cytochrome c] + H2O = Fe(II)-[cytochrome c] + nitrite + 2 H(+) [RHEA:15233]
